L-methionine biosynthesis via de novo pathway in Corynebacterium endometrii

Class: Amino-acid biosynthesis. Proteins placed by automatic annotation (unreviewed entries).

Sub-pathway: L-homoserine from L-aspartate
Step 1 of 3: aspartate kinase (EC 2.7.2.4). Genes: lysC (CENDO_01035, A0A4P7QD65)
  L-aspartate + ATP = 4-phospho-L-aspartate + ADP [RHEA:23776]
Step 2 of 3: aspartate-semialdehyde dehydrogenase (EC 1.2.1.11). Genes: asd (CENDO_01040, A0A4P7QD68)
  L-aspartate 4-semialdehyde + phosphate + NADP(+) = 4-phospho-L-aspartate + NADPH + H(+) [RHEA:24284]
Step 3 of 3: homoserine dehydrogenase (EC 1.1.1.3). Genes: hom (CENDO_04715, A0A4P7QEW7)
  L-homoserine + NAD(+) = L-aspartate 4-semialdehyde + NADH + H(+) [RHEA:15757]
  L-homoserine + NADP(+) = L-aspartate 4-semialdehyde + NADPH + H(+) [RHEA:15761]

Sub-pathway: O-acetyl-L-homoserine from L-homoserine
Step 1 of 1: homoserine O-acetyltransferase (EC 2.3.1.31). Genes: metX (CENDO_02425, A0A4P7QEB8)
  L-homoserine + acetyl-CoA = O-acetyl-L-homoserine + CoA [RHEA:13701]

Not placed at a step:
Other members. Genes: metE1 (CENDO_00150, A0A4P7QCS1)
